Tricarboxylic acid cycle in Bermanella marisrubri

Class: Carbohydrate metabolism. Proteins placed by automatic annotation (unreviewed entries).

Sub-pathway: oxaloacetate from (S)-malate (quinone route)
Step 1 of 1: malate dehydrogenase (quinone) (EC 1.1.5.4). Genes: mqo (RED65_12817, Q1MZF7), mqo (RED65_14797, Q1N491)
  (S)-malate + a quinone = a quinol + oxaloacetate [RHEA:46012]

Sub-pathway: isocitrate from oxaloacetate
Step 1 of 2: citrate synthase (unknown stereospecificity) (EC 2.3.3.16); citrate (Si)-synthase (EC 2.3.3.1). Genes: RED65_09474 (Q1N6I1)
  oxaloacetate + acetyl-CoA + H2O = citrate + CoA + H(+) [RHEA:16845]
Step 1 of 2: citrate synthase (unknown stereospecificity) (EC 2.3.3.16); citrate (Si)-synthase (EC 2.3.3.1); 2-methylcitrate synthase (EC 2.3.3.5). Genes: prpC (RED65_03670, Q1N1E4)
  oxaloacetate + acetyl-CoA + H2O = citrate + CoA + H(+) [RHEA:16845]
  propanoyl-CoA + oxaloacetate + H2O = (2S,3S)-2-methylcitrate + CoA + H(+) [RHEA:23780]

Sub-pathway: succinate from succinyl-CoA (ligase route)
Step 1 of 1: succinate--CoA ligase (ADP-forming) (EC 6.2.1.5); succinate--CoA ligase (GDP-forming) (EC 6.2.1.4). Genes: sucC (RED65_09434, Q1N6I9), sucD (RED65_09429, Q1N6J0)
  succinate + ATP + CoA = succinyl-CoA + ADP + phosphate [RHEA:17661]
  GTP + succinate + CoA = succinyl-CoA + GDP + phosphate [RHEA:22120]

Sub-pathway: fumarate from succinate (eukaryal route)
Step 1 of 1: succinate dehydrogenase (EC 1.3.5.1). Genes: RED65_09459 (Q1N6I4)
  a quinone + succinate = fumarate + a quinol [RHEA:40523]

Not placed at a step:
Other members. Genes: RED65_09464 (Q1N6I3)
